Generation of superoxide radicals

Organism: Quercus suber
Source: Plant Reactome R-QSU-9607185

Inferred computationally, by protein orthology, from the curated rice pathway; names of forms and residue numbers follow that pathway's proteins.

Parent pathway: Reactive oxygen species (ROS) homeostasis

Steps (the source gives no order):

Step 1: RBOH generate superoxide from oxygen in plastid
NADPH [plastid stroma] + 2 O2 [plastid] => H+ [plastid stroma] + NADP+ [plastid stroma] + 2 O2.- [chloroplast]
Catalyst: RBOH / NADPH oxidase [chloroplast thylakoid membrane], superoxide-generating NAD(P)H oxidase activity (EC 1.6.3)
Where:
  O2.- = superoxide
  RBOH / NADPH oxidase = any of RBOHE, RBOHF
Leads on, in another pathway, to: Superoxide dismutase plastid (in Removal of superoxide radicals)

Step 2: RBOHs generate superoxide from oxygen during respiration in the mitochondria
NADPH + 2 O2 => H+ + NADP+ + 2 O2.-
Location: mitochondrial matrix
Catalyst: RBOH / NADPH oxidases [mitochondrion], superoxide-generating NAD(P)H oxidase activity (EC 1.6.3)
Where:
  RBOH / NADPH oxidases = any of gene-CFP56_13797, Homologues of RBOHG
  Homologues of RBOHG = any of gene-CFP56_24859, gene-CFP56_36990
Leads on, in another pathway, to: Superoxide dismutase mt (in Removal of superoxide radicals)

Step 3: RBOHs generate superoxide from oxygen in plasma membrane
O2 + NADPH => NADP+ + H+ + O2.-
Location: cytosol
Catalyst: Homologues of RBOHH [plasma membrane], superoxide-generating NAD(P)H oxidase activity (EC 1.6.3)
Where:
  Homologues of RBOHH = any of LOC112030696, LOC112030702

Step 4: Phosphorylation of RBOHH
ATP [cytosol] + Homologues of RBOHH [plasma membrane] => ADP [cytosol] + Homologues of phospho-RBOHH [plasma membrane]
Catalyst: CPK 5/13 [cytosol], obsolete calcium-dependent protein kinase activity
Where:
  Homologues of phospho-RBOHH = any of phospho-gene-CFP56_06415 (LOC112030696), phospho-gene-CFP56_06414 (LOC112030702)
  phospho-gene-CFP56_06415 (LOC112030696): with phosphorylated residue
  phospho-gene-CFP56_06414 (LOC112030702): with phosphorylated residue
  CPK 5/13 = any of CPK13, CPK5

Step 5: peroxidase (ROS generating) activity in extracellular matrix
2 H2O + 2 phenoxyl radical of a phenolic donor => H2O2 + 2 phenolic donor
Location: extracellular region
Where:
  phenoxyl radical of a phenolic donor = phenolic radical donor
Leads on, in another pathway, to: peroxidase (oxidase) activity in extracellular matrix (in Removal of superoxide radicals)

Step 6: Expression of peroxidases
Outputs: Homologues of OsPRX95
Location: extracellular region
Where:
  Homologues of OsPRX95 = any of OsPRX95 (gene-CFP56_42668), OsPRX95 (gene-CFP56_74565)

Participating genes (7): LOC112030696, LOC112030702, gene-CFP56_13797, gene-CFP56_24859, gene-CFP56_36990, gene-CFP56_42668, gene-CFP56_74565
Oryza sativa Japonica Group genes: CPK13, CPK5, RBOHE, RBOHF